Organism: Solilutibacter tolerans. Proteins placed by automatic annotation (unreviewed entries).

Member: glycerol-3-phosphate dehydrogenase [NAD(P)(+)] (EC 1.1.1.94); glycerol-3-phosphate dehydrogenase (NAD(+)) (EC 1.1.1.8). Genes: gpsA (SAMN05421546_0891, A0A1N6R578)
  sn-glycerol 3-phosphate + NAD(+) = dihydroxyacetone phosphate + NADH + H(+) [RHEA:11092]
  sn-glycerol 3-phosphate + NADP(+) = dihydroxyacetone phosphate + NADPH + H(+) [RHEA:11096]

Pathway: glycerophospholipid metabolism (membrane lipid metabolism) in Solilutibacter tolerans.
